Cell division > mitochondrion/peroxisome binary fission > mitochondrion fission > regulatory protein (FRIENDLY)
Solanum lycopersicum, MapMan bin assignment (MapMan store resource 539)

Identifier: 13.6.5.2
Parent bin: Cell division > mitochondrion/peroxisome binary fission > mitochondrion fission

Genes assigned to this bin (1):
- LOC101262958 (clustered mitochondria protein)
